MapMan bin: Amino acid metabolism > biosynthesis > serine family > glycine > serine hydroxymethyltransferase (SHM)
Species: Zoysia japonica ssp. nagirizaki
Database: MapMan bin assignment (PLAZA 5.0)
Identifier: 4.1.4.3.1
Parent bin: Amino acid metabolism > biosynthesis > serine family > glycine

Genes assigned to this bin (2):
- Zjn_sc00061.1.g01040.1.sm.mkhc
- Zjn_sc00061.1.g01050.1.sm.mkhc
